Isopentenyl diphosphate biosynthesis via DXP pathway in Streptoalloteichus hindustanus

Class: Isoprenoid biosynthesis. Proteins placed by automatic annotation (unreviewed entries).

Sub-pathway: isopentenyl diphosphate from 1-deoxy-D-xylulose 5-phosphate
Step 1 of 6: 1-deoxy-D-xylulose-5-phosphate reductoisomerase (EC 1.1.1.267). Genes: dxr (SAMN05444320_106348, A0A1M5H0L5)
  2-C-methyl-D-erythritol 4-phosphate + NADP(+) = 1-deoxy-D-xylulose 5-phosphate + NADPH + H(+) [RHEA:13717]
Step 2 of 6: 2-C-methyl-D-erythritol 4-phosphate cytidylyltransferase (EC 2.7.7.60). Genes: ispD (SAMN05444320_101977, A0A1M4W339)
  2-C-methyl-D-erythritol 4-phosphate + CTP + H(+) = 4-CDP-2-C-methyl-D-erythritol + diphosphate [RHEA:13429]
Step 3 of 6: 4-(cytidine 5'-diphospho)-2-C-methyl-D-erythritol kinase (EC 2.7.1.148). Genes: ispE (SAMN05444320_11072, A0A1M5KVN0)
  4-CDP-2-C-methyl-D-erythritol + ATP = 4-CDP-2-C-methyl-D-erythritol 2-phosphate + ADP + H(+) [RHEA:18437]
Step 4 of 6: 2-C-methyl-D-erythritol 2,4-cyclodiphosphate synthase (EC 4.6.1.12). Genes: ispF (SAMN05444320_101978, A0A1M4W376)
  4-CDP-2-C-methyl-D-erythritol 2-phosphate = 2-C-methyl-D-erythritol 2,4-cyclic diphosphate + CMP [RHEA:23864]
Step 5 of 6: (E)-4-hydroxy-3-methylbut-2-enyl-diphosphate synthase (flavodoxin) (EC 1.17.7.3). Genes: ispG (SAMN05444320_106350, A0A1M5H104)
  (2E)-4-hydroxy-3-methylbut-2-enyl diphosphate + oxidized [flavodoxin] + H2O + 2 H(+) = 2-C-methyl-D-erythritol 2,4-cyclic diphosphate + reduced [flavodoxin] [RHEA:43604]
Step 6 of 6: 4-hydroxy-3-methylbut-2-enyl diphosphate reductase (EC 1.17.7.4). Genes: ispH (SAMN05444320_10831, A0A1M5IWA2)
  dimethylallyl diphosphate + 2 oxidized [2Fe-2S]-[ferredoxin] + H2O = (2E)-4-hydroxy-3-methylbut-2-enyl diphosphate + 2 reduced [2Fe-2S]-[ferredoxin] + 2 H(+) [RHEA:24825]
  isopentenyl diphosphate + 2 oxidized [2Fe-2S]-[ferredoxin] + H2O = (2E)-4-hydroxy-3-methylbut-2-enyl diphosphate + 2 reduced [2Fe-2S]-[ferredoxin] + 2 H(+) [RHEA:24488]
